Pathway: Nonribosomal peptide structures - Pseudothermotoga lettingae
KEGG pathway tle01054
Organism: Pseudothermotoga lettingae (Prokaryotes > Bacteria > Thermotogota > Pseudothermotoga)
Genes are placed on KEGG's reference pathway by orthology. The organism may not use every step.
Class: Metabolism > Metabolism of terpenoids and polyketides

Genes
Tlet_0908: aspartate racemase [K01779; EC 5.1.1.13]

Compounds on the reference map, across all species
L-Serine; Viomycin; Bleomycin B2; Microcystin LR; Gramicidin S; Pristinamycin IA; Mycosubtilin; Tyrocidine; Fengycin; Surfactin; Lichenysin D; Iturin A; Bacillomycin D; Syringomycin; Bacitracin A; Aminomalonyl-[acp]; Colibactin
